L-proline degradation into L-glutamate in Legionella clemsonensis

Class: Amino-acid degradation. Proteins placed by automatic annotation (unreviewed entries).

Sub-pathway: L-glutamate from L-proline
Step 2 of 2: L-glutamate gamma-semialdehyde dehydrogenase (EC 1.2.1.88); proline dehydrogenase (EC 1.5.5.2). Genes: putA (clem_07595, A0A222P2K2)
  L-glutamate 5-semialdehyde + NAD(+) + H2O = L-glutamate + NADH + 2 H(+) [RHEA:30235]
  L-proline + a quinone = (S)-1-pyrroline-5-carboxylate + a quinol + H(+) [RHEA:23784]
